Pantothenate and CoA biosynthesis - Rathayibacter sp. VKM Ac-2759
KEGG pathway rath00770
Organism: Rathayibacter sp. VKM Ac-2759 (Prokaryotes > Bacteria > Actinomycetota > Rathayibacter)
Genes are placed on KEGG's reference pathway by orthology. The organism may not use every step.
Only part of this genome's gene assignments is listed here.
Class: Metabolism > Metabolism of cofactors and vitamins

## Reactions
- 3-Methyl-2-oxobutanoic acid => 2-Dehydropantoate. 5,10-Methylenetetrahydrofolate + 3-Methyl-2-oxobutanoic acid + H2O <=> Tetrahydrofolate + 2-Dehydropantoate (R01226, EC 2.1.2.11). Catalysed by 3-methyl-2-oxobutanoate hydroxymethyltransferase: panB (GSU68_09275).
- Pantetheine 4'-phosphate <=> Dephospho-CoA. ATP + Pantetheine 4'-phosphate <=> Diphosphate + Dephospho-CoA (R03035, EC 2.7.7.3). Catalysed by pantetheine-phosphate adenylyltransferase: coaD (GSU68_10805).
- CoA + Apo-[acyl-carrier protein] => Acyl-carrier protein + Adenosine 3',5'-bisphosphate. CoA + Apo-[acyl-carrier protein] <=> Adenosine 3',5'-bisphosphate + Acyl-carrier protein (R01625, EC 2.7.8.7). Catalysed by holo-[acyl-carrier protein] synthase: GSU68_08980, GSU68_13530.
- Pyruvate => (S)-2-Acetolactate. (S)-2-Acetolactate + CO2 <=> 2 Pyruvate (R00226, EC 2.2.1.6). Catalysed by acetolactate synthase I/III small subunit: ilvN (GSU68_06170).
- (S)-2-Acetolactate => (R)-2,3-Dihydroxy-3-methylbutanoate. (R)-2,3-Dihydroxy-3-methylbutanoate + NADP+ <=> (S)-2-Acetolactate + NADPH + H+ (R04439, EC 1.1.1.86). Catalysed by ketol-acid reductoisomerase: ilvC (GSU68_06175).
- (R)-2,3-Dihydroxy-3-methylbutanoate => 3-Methyl-2-oxobutanoic acid. (R)-2,3-Dihydroxy-3-methylbutanoate <=> 3-Methyl-2-oxobutanoic acid + H2O (R04441, EC 4.2.1.9). Catalysed by dihydroxy-acid dehydratase: ilvD (GSU68_06160).
- 5,6-Dihydrouracil => 3-Ureidopropionate. 5,6-Dihydrouracil + H2O <=> 3-Ureidopropionate (R02269, EC 3.5.2.2). Catalysed by dihydropyrimidinase: hydA (GSU68_10285).

## Modules complete in this genome
- Valine/isoleucine biosynthesis, pyruvate => valine / 2-oxobutanoate => isoleucine (M00019)
- Coenzyme A biosynthesis, pantothenate => CoA (M00120)
